Pyruvate fermentation to lactate in Cyanoderma ruficeps

Class: Fermentation. Proteins placed by automatic annotation (unreviewed entries).

Sub-pathway: (S)-lactate from pyruvate
Step 1 of 1: L-lactate dehydrogenase (EC 1.1.1.27). Genes: ENSCRFG00000003328.1 (A0A8C3NZ09), ENSCRFG00000014153.1 (A0A8C3RB02)
  (S)-lactate + NAD(+) = pyruvate + NADH + H(+) [RHEA:23444]
